Coenzyme F0 biosynthesis in Actinomadura montaniterrae

Class: Cofactor biosynthesis. Proteins placed by automatic annotation (unreviewed entries).

Member: 5-amino-6-(D-ribitylamino)uracil--L-tyrosine 4-hydroxyphenyl transferase (EC 2.5.1.147); 7,8-didemethyl-8-hydroxy-5-deazariboflavin synthase (EC 4.3.1.32). Genes: F9B16_05105 (A0A6L3W1S7)
  5-amino-6-(D-ribitylamino)uracil + L-tyrosine + S-adenosyl-L-methionine = 5-amino-5-(4-hydroxybenzyl)-6-(D-ribitylimino)-5,6-dihydrouracil + 2-iminoacetate + 5'-deoxyadenosine + L-methionine + H(+) [RHEA:55200]
  5-amino-5-(4-hydroxybenzyl)-6-(D-ribitylimino)-5,6-dihydrouracil + S-adenosyl-L-methionine = 7,8-didemethyl-8-hydroxy-5-deazariboflavin + 5'-deoxyadenosine + L-methionine + NH4(+) + H(+) [RHEA:55204]
